Pathway: Cyanoamino acid metabolism - Picosynechococcus sp. PCC 7002
KEGG pathway syp00460
Organism: Picosynechococcus sp. PCC 7002 (Prokaryotes > Bacteria > Cyanobacteriota > Picosynechococcus)
Derived from the reference map by orthology, which does not show that the pathway is active here.
Class: Metabolism > Metabolism of other amino acids

[Reactions]
- alpha-Aminopropiononitrile => Alanine. alpha-Aminopropiononitrile + 2 H2O <=> Alanine + Ammonia (R03542, EC 3.5.5.1). Catalysed by nitrilase: SYNPCC7002_A0664.
- gamma-Amino-gamma-cyanobutanoate => Glutamate. gamma-Amino-gamma-cyanobutanoate + 2 H2O <=> Glutamate + Ammonia (R01887, EC 3.5.5.1). Catalysed by nitrilase: SYNPCC7002_A0664.
- L-Asparagine => L-Aspartate. L-Asparagine + H2O <=> L-Aspartate + Ammonia (R00485, EC 3.5.1.1). Catalysed by L-asparaginase: SYNPCC7002_A1090; L-asparaginase / beta-aspartyl-peptidase: SYNPCC7002_A0824.
- 3-Cyano-L-alanine => gamma-Glutamyl-beta-cyanoalanine. 3-Cyano-L-alanine + L-Glutamate <=> gamma-Glutamyl-beta-cyanoalanine + H2O (R03970, EC 2.3.2.2). Catalysed by gamma-glutamyltranspeptidase / glutathione hydrolase: ggt (SYNPCC7002_G0134).
- 3-Aminopropiononitrile => gamma-Glutamyl-beta-aminopropiononitrile. 3-Aminopropiononitrile + L-Glutamate <=> gamma-Glutamyl-beta-aminopropiononitrile + H2O (R03971, EC 2.3.2.2). Catalysed by gamma-glutamyltranspeptidase / glutathione hydrolase: ggt.
- Dhurrin => (S)-4-Hydroxymandelonitrile. Dhurrin + H2O <=> (S)-4-Hydroxymandelonitrile + beta-D-Glucose (R10035, EC 3.2.1.21). Catalysed by beta-glucosidase: SYNPCC7002_A0075.
- Glycine <=> L-Serine. 5,10-Methylenetetrahydrofolate + Glycine + H2O <=> Tetrahydrofolate + L-Serine (R00945, EC 2.1.2.1). Catalysed by glycine hydroxymethyltransferase: glyA (SYNPCC7002_A2430).
- Prunasin => Mandelonitrile. Prunasin + H2O <=> Mandelonitrile + D-Glucose (R02558, EC 3.2.1.21). Catalysed by beta-glucosidase: SYNPCC7002_A0075.
- Amygdalin => Prunasin. Prunasin + D-Glucose <=> Amygdalin + H2O (R02985, EC 3.2.1.21). Catalysed by beta-glucosidase: SYNPCC7002_A0075.
- Lotaustralin => (2R)-2-Hydroxy-2-methylbutanenitrile. Lotaustralin + H2O <=> (2R)-2-Hydroxy-2-methylbutanenitrile + beta-D-Glucose (R10039, EC 3.2.1.21). Catalysed by beta-glucosidase: SYNPCC7002_A0075.
- Linamarin => Acetone cyanohydrin. Linamarin + H2O <=> Acetone cyanohydrin + beta-D-Glucose (R10040, EC 3.2.1.21). Catalysed by beta-glucosidase: SYNPCC7002_A0075.

[Compounds on the reference map, across all species]
Ammonia; Glycine; L-Aspartate; L-Serine; L-Phenylalanine; L-Tyrosine; L-Cysteine; L-Asparagine; L-Valine; Glutamate; L-Isoleucine; Formamide; Mandelonitrile; Prunasin; Hydrogen cyanide; Alanine; Linamarin; 3-Cyano-L-alanine; Acetone cyanohydrin; N-Hydroxy-L-tyrosine; (E)-2-Methylpropanal oxime; (S)-4-Hydroxymandelonitrile; (E)-4-Hydroxyphenylacetaldoxime; Dhurrin; 3-Aminopropiononitrile; gamma-Glutamyl-beta-cyanoalanine; alpha-Aminopropiononitrile; gamma-Amino-gamma-cyanobutanoate; gamma-Glutamyl-beta-aminopropiononitrile; Amygdalin; Lotaustralin; N,N-Dihydroxy-L-tyrosine; Phenylacetonitrile; (Z)-Phenylacetaldehyde oxime; (2R)-2-Hydroxy-2-methylbutanenitrile; (E)-2-Methylbutanal oxime; N-Hydroxy-L-phenylalanine; (E)-Phenylacetaldoxime; N,N-Dihydroxy-L-phenylalanine; N-Hydroxy-L-isoleucine; N,N-Dihydroxy-L-isoleucine; (Z)-2-Methylbutanal oxime; N-Hydroxy-L-valine; N,N-Dihydroxy-L-valine; (Z)-2-Methylpropanal oxime

[Related pathways]
- Alanine, aspartate and glutamate metabolism; Glycine, serine and threonine metabolism; Cysteine and methionine metabolism; Valine, leucine and isoleucine biosynthesis; Tyrosine metabolism; Phenylalanine metabolism; beta-Alanine metabolism; Selenocompound metabolism; D-Amino acid metabolism; Glutathione metabolism; Nitrogen metabolism
